ecModel_batch_improved (Yeast-Species-GEMs, ec_Komagataella_pastoris_GEM): Reactions with no subsystem (part 1 of 20)
Organism: Komagataella phaffii GS115
3663 reactions and 706 genes.

- 4-amino-4-deoxychorismate => 4-aminobenzoate + H+ + pyruvate in the cytoplasm. 4-aminobenzoate synthase (EC 4.1.3.38), encoded by PAS_chr4_0940.
- 4-aminobenzoate [cytoplasm] => 4-aminobenzoate [extracellular]. 4-aminobenzoate transport, no gene assigned.
- 4-aminobenzoate [extracellular] => 4-aminobenzoate [cytoplasm]. 4-aminobenzoate transport (reversible), no gene assigned.
- 4-aminobenzoate [cytoplasm] => 4-aminobenzoate [mitochondrion]. 4-aminobenzoate transport, no gene assigned.
- 4-aminobenzoate [mitochondrion] => 4-aminobenzoate [cytoplasm]. 4-aminobenzoate transport (reversible), no gene assigned.
- H+ [cytoplasm] + pyruvate [cytoplasm] => H+ [mitochondrion] + pyruvate [mitochondrion]. pyruvate transport, encoded by PAS_FragB_0029 and PAS_chr3_1081.
- (R)-lactate [cytoplasm] + pyruvate [mitochondrion] => (R)-lactate [mitochondrion] + pyruvate [cytoplasm]. D-lactate/pyruvate antiport, no gene assigned.
- (R)-lactate [mitochondrion] + pyruvate [cytoplasm] => (R)-lactate [cytoplasm] + pyruvate [mitochondrion]. D-lactate/pyruvate antiport (reversible), no gene assigned.
- (R)-lactate [cytoplasm] + H+ [cytoplasm] => (R)-lactate [mitochondrion] + H+ [mitochondrion]. D-lactate transport, no gene assigned.
- (R)-lactate + H+ => H2O + methylglyoxal in the cytoplasm. (R)-lactate hydro-lyase (EC 4.2.1.130), encoded by PAS_chr3_0691. NOTES: added after new annotation (PR #142)
- H2O + methylglyoxal => (R)-lactate + H+ in the cytoplasm. (R)-lactate hydro-lyase (reversible) (EC 4.2.1.130), encoded by PAS_chr3_0691. NOTES: added after new annotation (PR #142)
- (R)-lactate [cytoplasm] + H+ [cytoplasm] => (R)-lactate [extracellular] + H+ [extracellular]. D-lactate transport (reversible), encoded by PAS_chr3_0440.
- (R)-lactate [extracellular] + H+ [extracellular] => (R)-lactate [cytoplasm] + H+ [cytoplasm]. D-lactate transport, encoded by PAS_chr3_0440.
- H+ + 2 pyruvate => CO2 + (2S)-2-acetolactate in the cytoplasm. pyruvate:pyruvate acetaldehydetransferase (decarboxylating); (S)-2-acetolactate pyruvate-lyase (carboxylating) (EC 2.2.1.6), no gene assigned. NOTES: metabolites observed in metabolomics data (PR #156)
- H+ + NADPH + (2S)-2-acetolactate => NADP(+) + (R)-2,3-dihydroxy-3-methylbutanoate in the cytoplasm. (R)-2,3-dihydroxy-3-methylbutanoate:NADP+ oxidoreductase (isomerizing) (reversible) (EC 1.1.1.383, 1.1.1.86), no gene assigned. NOTES: metabolites observed in metabolomics data (PR #156)
- NADP(+) [cytoplasm] => NADP(+) [endoplasmic reticulum]. NADP(+) transport, no gene assigned.
- NADP(+) [endoplasmic reticulum] => NADP(+) [cytoplasm]. NADP(+) transport (reversible), no gene assigned.
- NADP(+) [cytoplasm] => NADP(+) [endoplasmic reticulum membrane]. NADP(+) transport, cytoplasm-ER membrane, no gene assigned.
- NADP(+) [endoplasmic reticulum membrane] => NADP(+) [cytoplasm]. NADP(+) transport, cytoplasm-ER membrane (reversible), no gene assigned.
- NADP(+) [cytoplasm] => NADP(+) [lipid particle]. NADP(+) transport, cytoplasm-lipid particle, no gene assigned.
- NADP(+) [lipid particle] => NADP(+) [cytoplasm]. NADP(+) transport, cytoplasm-lipid particle (reversible), no gene assigned.
- 4-aminobutanal + H2O + NADP(+) => gamma-aminobutyrate + 2 H+ + NADPH in the cytoplasm. 4-Aminobutyraldehyde:NAD+ oxidoreductase (EC 1.2.1.3), encoded by PAS_chr1-4_0064. NOTES: added after new annotation (PR #142)
- gamma-aminobutyrate [cytoplasm] => gamma-aminobutyrate [mitochondrion]. 4-aminobutyrate transport, no gene assigned.
- gamma-aminobutyrate [mitochondrion] => gamma-aminobutyrate [cytoplasm]. 4-aminobutyrate transport (reversible), no gene assigned.
- NADP(+) + pyridoxine => H+ + NADPH + pyridoxal in the cytoplasm. Pyridoxine:NADP+ 4-oxidoreductase (EC 1.1.1.65), encoded by PAS_chr4_0550. NOTES: added after new annotation (PR #142)
- H+ + NADPH + pyridoxal => NADP(+) + pyridoxine in the cytoplasm. Pyridoxine:NADP+ 4-oxidoreductase (reversible) (EC 1.1.1.65), encoded by PAS_chr4_0550. NOTES: added after new annotation (PR #142)
- NADP(+) + (R)-2,3-dihydroxy-3-methylbutanoate => H+ + NADPH + 3-hydroxy-3-methyl-2-oxobutanoate in the cytoplasm. (R)-2,3-Dihydroxy-3-methylbutanoate:NADP+ oxidoreductase (isomerizing) (EC 1.1.1.86), no gene assigned. NOTES: metabolites observed in metabolomics data (PR #156)
- H+ + NADPH + 3-hydroxy-3-methyl-2-oxobutanoate => NADP(+) + (R)-2,3-dihydroxy-3-methylbutanoate in the cytoplasm. (R)-2,3-Dihydroxy-3-methylbutanoate:NADP+ oxidoreductase (isomerizing) (reversible) (EC 1.1.1.86), no gene assigned. NOTES: metabolites observed in metabolomics data (PR #156)
- NADP(+) + (R)-2,3-dihydroxy-3-methylbutanoate => H+ + NADPH + (2S)-2-acetolactate in the cytoplasm. (R)-2,3-dihydroxy-3-methylbutanoate:NADP+ oxidoreductase (isomerizing) (EC 1.1.1.383, 1.1.1.86), no gene assigned. NOTES: metabolites observed in metabolomics data (PR #156)
- NADP(+) + 2 1,4-benzosemiquinone => H+ + NADPH + 2 quinone in the cytoplasm. NADPH2:quinone oxidoreductase (reversible) (EC 1.6.5.5), encoded by PAS_chr2-1_0333. NOTES: added after new annotation (PR #142)
- H+ + NADPH + 2 quinone => NADP(+) + 2 1,4-benzosemiquinone in the cytoplasm. NADPH2:quinone oxidoreductase (EC 1.6.5.5), encoded by PAS_chr2-1_0333. NOTES: added after new annotation (PR #142)
- H+ [cytoplasm] + 2 iron(2+) [cytoplasm] + NADP(+) [cytoplasm] => NADPH [cytoplasm] + 2 iron(3+) [extracellular]. Fe(II):NADP+ oxidoreductase (reversible) (EC 1.16.1.7), encoded by PAS_chr3_0982 or PAS_chr2-1_0048 or PAS_chr1-4_0472 or PAS_chr4_0399 or PAS_chr4_0240. NOTES: added after new annotation (PR #142)
- NADPH [cytoplasm] + 2 iron(3+) [extracellular] => H+ [cytoplasm] + 2 iron(2+) [cytoplasm] + NADP(+) [cytoplasm]. Fe(II):NADP+ oxidoreductase (EC 1.16.1.7), encoded by PAS_chr3_0982 or PAS_chr2-1_0048 or PAS_chr1-4_0472 or PAS_chr4_0399 or PAS_chr4_0240. NOTES: added after new annotation (PR #142)
- iron(2+) [cytoplasm] => iron(2+) [mitochondrion]. iron (II) transport, encoded by PAS_chr4_0592.
- 4 H+ + 4 iron(2+) + oxygen => 2 H2O + 4 iron(3+) in the mitochondrion. Fe(II):oxygen oxidoreductase; Fe2+:oxygen oxidoreductase (EC 1.16.3.1), encoded by PAS_chr1-4_0026. NOTES: added after new annotation (PR #142)
- 2 H2O + 4 iron(3+) => 4 H+ + 4 iron(2+) + oxygen in the mitochondrion. Fe(II):oxygen oxidoreductase; Fe2+:oxygen oxidoreductase (reversible) (EC 1.16.3.1), encoded by PAS_chr1-4_0026. NOTES: added after new annotation (PR #142)
- 3.04e-05 iron(2+) + 0.00363 potassium + 0.00397 sodium + 0.02 sulphate + 0.00129 chloride + 0.00273 Mn(2+) + 0.000748 Zn(2+) + 0.000217 Ca(2+) + 0.00124254 Mg(2+) + 0.000659 Cu2(+) => ion in the cytoplasm. ion pseudoreaction, no gene assigned. NOTES:added for BiomassUpdate (PR #174)
- 55.3 ATP + 55.3 H2O + lipid + protein + carbohydrate + RNA + DNA + cofactor + ion => 55.3 ADP + biomass + 55.3 H+ + 55.3 phosphate in the cytoplasm. biomass pseudoreaction, no gene assigned.
- H+ [cytoplasm] + 2 iron(2+) [cytoplasm] + NADP(+) [cytoplasm] => NADPH [cytoplasm] + 2 iron(3+) [vacuole]. Fe(II):NADP+ oxidoreductase (reversible) (EC 1.16.1.7), encoded by PAS_chr1-4_0027. NOTES: added after new annotation (PR #142)
- NADPH [cytoplasm] + 2 iron(3+) [vacuole] => H+ [cytoplasm] + 2 iron(2+) [cytoplasm] + NADP(+) [cytoplasm]. Fe(II):NADP+ oxidoreductase (EC 1.16.1.7), encoded by PAS_chr1-4_0027. NOTES: added after new annotation (PR #142)
- NADP(+) + xylitol => H+ + NADPH + L-xylulose in the cytoplasm. Xylitol:NADP+ 4-oxidoreductase (L-xylulose-forming) (reversible) (EC 1.1.1.10), no gene assigned. NOTES: added after the Biolog update (PR #149); rhea:17025;D-arabinose_C Source
- H+ + NADPH + L-xylulose => NADP(+) + xylitol in the cytoplasm. Xylitol:NADP+ 4-oxidoreductase (L-xylulose-forming) (EC 1.1.1.10), no gene assigned. NOTES: added after the Biolog update (PR #149); rhea:17025;D-arabinose_C Source
- D-glucitol + NADP(+) => H+ + NADPH + L-xylo-3-hexulose in the cytoplasm. MNXR117338 (reversible), encoded by PAS_chr1-3_0016.
- H+ + NADPH + L-xylo-3-hexulose => D-glucitol + NADP(+) in the cytoplasm. MNXR117338, encoded by PAS_chr1-3_0016.
- D-glucitol [cytoplasm] => D-glucitol [extracellular]. D-sorbitol transport (reversible), encoded by PAS_chr1-4_0570.
- D-glucitol [extracellular] => D-glucitol [cytoplasm]. D-sorbitol transport, encoded by PAS_chr1-4_0570.
- D-glucitol + NADP(+) => H+ + L-sorbose + NADPH in the cytoplasm. D-glucitol:DP+ oxidoreductase (reversible) (EC 1.14.13.-), encoded by PAS_chr4_0988.
- H+ + L-sorbose + NADPH => D-glucitol + NADP(+) in the cytoplasm. D-glucitol:DP+ oxidoreductase (EC 1.14.13.-), encoded by PAS_chr4_0988.
- NADP(+) + L-rhamnose => H+ + NADPH + L-rhamnono-1,4-lactone in the cytoplasm. L-rhamnose:DP+ 1-oxidoreductase (reversible) (EC 3.5.1.10), encoded by PAS_chr4_0338.
- H2O + L-rhamnono-1,4-lactone => H+ + L-rhamnonate in the cytoplasm. "L-rhamno-1,4-lactone lactonohydrolase" (EC 3.1.1.65), encoded by PAS_chr4_0339.
- L-rhamnonate => H2O + 2-dehydro-3-deoxy-L-rhamnonate in the cytoplasm. L-Rhamnonate hydro-lyase (EC 4.2.1.90), encoded by PAS_chr4_0338.
- 2-dehydro-3-deoxy-L-rhamnonate => (S)-lactaldehyde + pyruvate in the cytoplasm. 2-dehydro-3-deoxy-L-rhamnonate (S)-lactaldehyde lyase (pyruvate-forming) (EC 4.1.2.53), encoded by PAS_chr1-1_0356 or PAS_chr4_0577 or PAS_chr4_0341.
- (S)-lactaldehyde + H2O + NAD => (S)-lactate + 2 H+ + NADH in the cytoplasm. lactaldehyde dehydrogenase, encoded by PAS_chr3_0449 or PAS_chr4_0336.
- (S)-lactate [cytoplasm] => (S)-lactate [mitochondrion]. L-lactate transport, encoded by PAS_chr3_0440.
- (S)-lactate [mitochondrion] => (S)-lactate [cytoplasm]. L-lactate transport (reversible), encoded by PAS_chr3_0440.
- (S)-lactaldehyde + pyruvate => 2-dehydro-3-deoxy-L-rhamnonate in the cytoplasm. 2-dehydro-3-deoxy-L-rhamnonate (S)-lactaldehyde lyase (pyruvate-forming) (reversible) (EC 4.1.2.53), encoded by PAS_chr1-1_0356 or PAS_chr4_0577 or PAS_chr4_0341.
- H+ [cytoplasm] + pyruvate [cytoplasm] => H+ [extracellular] + pyruvate [extracellular]. pyruvate transport (reversible), encoded by PAS_chr3_0440.
- H+ [extracellular] + pyruvate [extracellular] => H+ [cytoplasm] + pyruvate [cytoplasm]. pyruvate transport, encoded by PAS_chr3_0440.
- 2 pyruvate => 4-hydroxy-4-methyl-2-oxoglutarate in the cytoplasm. 4-hydroxy-4-methyl-2-oxoglutarate pyruvate-lyase (pyruvate-forming) (reversible) (EC 4.1.3.17, 4.1.1.3), encoded by PAS_chr2-2_0458. NOTES: added after new annotation (PR #142)
- 4-hydroxy-4-methyl-2-oxoglutarate => 2 pyruvate in the cytoplasm. 4-hydroxy-4-methyl-2-oxoglutarate pyruvate-lyase (pyruvate-forming) (EC 4.1.3.17, 4.1.1.3), encoded by PAS_chr2-2_0458. NOTES: added after new annotation (PR #142)
- L-glutamate + pyruvate => 2-oxoglutarate + L-alanine in the cytoplasm. L-Alanine:2-oxoglutarate aminotransferase (reversible) (EC 2.6.1.2), encoded by PAS_chr3_0482. NOTES: added after new annotation (PR #142)
- 2-oxoglutarate + oxygen + taurine => aminoacetaldehyde + CO2 + H+ + succinate + sulphite in the cytoplasm. taurine dioxygenase (EC 1.14.11.-), encoded by PAS_chr2-1_0014 or PAS_chr2-1_0198.
- phosphate [mitochondrion] + succinate [cytoplasm] => phosphate [cytoplasm] + succinate [mitochondrion]. succinate transport, encoded by PAS_chr4_0877.
- FAD [mitochondrion] + succinate [mitochondrion] + 4.2215e-07 prot_C4R3X2 [cytoplasm] => FADH2 [mitochondrion] + fumarate [mitochondrion]. fumarate reductase (reversible) (No1), encoded by PAS_chr3_0225.
- fumarate [mitochondrion] + succinate [cytoplasm] => fumarate [cytoplasm] + succinate [mitochondrion]. succinate-fumarate transport, encoded by PAS_chr4_0688.
- fumarate [cytoplasm] => fumarate [extracellular]. formate transport (reversible), no gene assigned.
- fumarate [extracellular] => fumarate [cytoplasm]. formate transport, no gene assigned.
- FADH2 + fumarate + 4.2215e-07 prot_C4R3X2 => FAD + succinate in the cytoplasm. soluble fumarate reductase (No1), encoded by PAS_chr3_0225.
- succinate [cytoplasm] => succinate [extracellular]. succinate transport (reversible), no gene assigned.
- succinate [extracellular] => succinate [cytoplasm]. succinate transport, no gene assigned.
- 2-oxobutanoate + ammonium + H+ + succinate => H2O + O-succinyl-L-homoserine in the cytoplasm. O-Succinyl-L-homoserine succinate-lyase (deaminating; 2-oxobutanoate-forming) (reversible) (EC 2.5.1.48), encoded by PAS_chr2-1_0752. NOTES: added after new annotation (PR #142)
- H2O + O-succinyl-L-homoserine => 2-oxobutanoate + ammonium + H+ + succinate in the cytoplasm. O-Succinyl-L-homoserine succinate-lyase (deaminating; 2-oxobutanoate-forming) (EC 2.5.1.48), encoded by PAS_chr2-1_0752. NOTES: added after new annotation (PR #142)
- 2-oxobutanoate [cytoplasm] => 2-oxobutanoate [mitochondrion]. 2-oxobutanoate transporter, no gene assigned.
- 2-oxobutanoate [mitochondrion] => 2-oxobutanoate [cytoplasm]. 2-oxobutanoate transporter (reversible), no gene assigned.
- 2-oxobutanoate + L-glutamate => 2-oxoglutarate + 2-aminobutanoate in the cytoplasm. 2-aminobutanoate:2-oxoglutarate aminotransferase (EC 2.6.1.42), no gene assigned. NOTES: added after the Biolog update (PR #149); bigg:RE2034C;2-aminobutanoate_N Source
- 2-oxoadipic acid [mitochondrion] + 2-oxoglutarate [cytoplasm] => 2-oxoadipic acid [cytoplasm] + 2-oxoglutarate [mitochondrion]. 2-oxoadipate and 2-oxoglutarate transport, encoded by PAS_chr3_0040.
- 2-oxoadipic acid [cytoplasm] + 2-oxoglutarate [mitochondrion] => 2-oxoadipic acid [mitochondrion] + 2-oxoglutarate [cytoplasm]. 2-oxoadipate and 2-oxoglutarate transport (reversible), encoded by PAS_chr3_0040.
- 2-oxoglutarate [cytoplasm] + citrate [mitochondrion] => 2-oxoglutarate [mitochondrion] + citrate [cytoplasm]. AKG transporter, mitochonrial, encoded by PAS_FragB_0014.
- (S)-malate [cytoplasm] + 2-oxoglutarate [mitochondrion] => (S)-malate [mitochondrion] + 2-oxoglutarate [cytoplasm]. oxoglutarate/malate exchange, encoded by PAS_chr3_0040.
- (S)-malate [mitochondrion] + citrate [cytoplasm] => (S)-malate [cytoplasm] + citrate [mitochondrion]. citrate transport, encoded by PAS_chr3_0177.
- (S)-malate [cytoplasm] + phosphate [mitochondrion] => (S)-malate [mitochondrion] + phosphate [cytoplasm]. malate transport, encoded by PAS_chr4_0877.
- (S)-malate [cytoplasm] + citrate [peroxisome] => (S)-malate [peroxisome] + citrate [cytoplasm]. citrate/malate antiport, no gene assigned.
- (S)-malate [peroxisome] + oxaloacetate [cytoplasm] => (S)-malate [cytoplasm] + oxaloacetate [peroxisome]. malate/oxaloacetate shuttle, no gene assigned.
- (S)-malate [cytoplasm] + citrate [mitochondrion] => (S)-malate [mitochondrion] + citrate [cytoplasm]. citrate transport (reversible), encoded by PAS_chr3_0177.
- citrate [cytoplasm] + phosphoenolpyruvate [mitochondrion] => citrate [mitochondrion] + phosphoenolpyruvate [cytoplasm]. citrate transport, encoded by PAS_chr3_0177.
- citrate [mitochondrion] + phosphoenolpyruvate [cytoplasm] => citrate [cytoplasm] + phosphoenolpyruvate [mitochondrion]. citrate transport (reversible), encoded by PAS_chr3_0177.
- citrate [cytoplasm] + isocitrate [mitochondrion] => citrate [mitochondrion] + isocitrate [cytoplasm]. citrate transport, encoded by PAS_chr3_0177.
- citrate [mitochondrion] + isocitrate [cytoplasm] => citrate [cytoplasm] + isocitrate [mitochondrion]. citrate transport (reversible), encoded by PAS_chr3_0177.
- citrate [cytoplasm] + isocitrate [peroxisome] => citrate [peroxisome] + isocitrate [cytoplasm]. citrate/isocitrate antiport, no gene assigned.
- citrate [peroxisome] + isocitrate [cytoplasm] => citrate [cytoplasm] + isocitrate [peroxisome]. citrate/isocitrate antiport (reversible), no gene assigned.
- 2-oxoglutarate [mitochondrion] + citrate [cytoplasm] => 2-oxoglutarate [cytoplasm] + citrate [mitochondrion]. AKG transporter, mitochonrial (reversible), encoded by PAS_FragB_0014.
- 2-oxoglutarate [cytoplasm] => 2-oxoglutarate [nucleus]. 2-oxoglutarate transport, no gene assigned.
- 2-oxoglutarate [nucleus] => 2-oxoglutarate [cytoplasm]. 2-oxoglutarate transport (reversible), no gene assigned.
- 2-oxoglutarate [cytoplasm] => 2-oxoglutarate [peroxisome]. AKG transporter, peroxisome, no gene assigned.
- 2-oxoglutarate [peroxisome] => 2-oxoglutarate [cytoplasm]. AKG transporter, peroxisome (reversible), no gene assigned.
- (S)-malate [extracellular] + 2-oxoglutarate [cytoplasm] => (S)-malate [cytoplasm] + 2-oxoglutarate [extracellular]. alpha-ketoglutarate/malate transporter, no gene assigned.
- (S)-malate [cytoplasm] + 2-oxoglutarate [extracellular] => (S)-malate [extracellular] + 2-oxoglutarate [cytoplasm]. alpha-ketoglutarate/malate transporter (reversible), no gene assigned.
- (S)-malate [extracellular] => (S)-malate [cytoplasm]. L-malate transport, no gene assigned.
- (S)-malate [cytoplasm] => (S)-malate [extracellular]. L-malate transport (reversible), no gene assigned.
- (S)-malate [cytoplasm] + oxaloacetate [peroxisome] => (S)-malate [peroxisome] + oxaloacetate [cytoplasm]. malate/oxaloacetate shuttle (reversible), no gene assigned.
- (S)-malate [peroxisome] + citrate [cytoplasm] => (S)-malate [cytoplasm] + citrate [peroxisome]. citrate/malate antiport (reversible), no gene assigned.
- H+ [cytoplasm] + oxaloacetate [cytoplasm] => H+ [mitochondrion] + oxaloacetate [mitochondrion]. oxaloacetate transport, encoded by PAS_chr1-1_0471.
- oxaloacetate [cytoplasm] => oxaloacetate [extracellular]. oxaloacetate transport, no gene assigned.
- oxaloacetate [extracellular] => oxaloacetate [cytoplasm]. oxaloacetate transport (reversible), no gene assigned.
- H+ + oxaloacetate => CO2 + pyruvate in the cytoplasm. oxaloacetate carboxy-lyase (pyruvate-forming) (EC 4.1.3.17, 4.1.1.3), encoded by PAS_chr2-2_0458. NOTES: added after new annotation (PR #142)
- ammonium + pyruvate => D-Serine in the cytoplasm. D-serine ammonia-lyase (reversible) (EC 4.3.1.18), encoded by PAS_chr3_0186. NOTES: added after new annotation (PR #142)
- D-Serine => ammonium + pyruvate in the cytoplasm. D-serine ammonia-lyase (EC 4.3.1.18), encoded by PAS_chr3_0186. NOTES: added after new annotation (PR #142)
- glyoxylate + pyruvate => 4-hydroxy-2-oxoglutarate in the cytoplasm. 4-hydroxy-2-oxoglutarate glyoxylate-lyase (pyruvate-forming) (reversible) (EC 4.1.3.16, 4.1.3.42), encoded by PAS_chr1-1_0356 or PAS_chr4_0577 or PAS_chr4_0341.
- 4-hydroxy-2-oxoglutarate [cytoplasm] => 4-hydroxy-2-oxoglutarate [mitochondrion]. 4-hydroxy-2-oxoglutarate transport, no gene assigned.
- 4-hydroxy-2-oxoglutarate [mitochondrion] => 4-hydroxy-2-oxoglutarate [cytoplasm]. 4-hydroxy-2-oxoglutarate transport (reversible), no gene assigned.
- 4-hydroxy-2-oxoglutarate [cytoplasm] => 4-hydroxy-2-oxoglutarate [peroxisome]. 4-hydroxy-2-oxoglutarate transport, no gene assigned.
- 4-hydroxy-2-oxoglutarate [peroxisome] => 4-hydroxy-2-oxoglutarate [cytoplasm]. 4-hydroxy-2-oxoglutarate transport (reversible), no gene assigned.
- 4-hydroxy-2-oxoglutarate => glyoxylate + pyruvate in the cytoplasm. 4-hydroxy-2-oxoglutarate glyoxylate-lyase (pyruvate-forming) (EC 4.1.3.16, 4.1.3.42), encoded by PAS_chr1-1_0356 or PAS_chr4_0577 or PAS_chr4_0341.
- glyoxylate [cytoplasm] => glyoxylate [extracellular]. glyoxylate transport, encoded by PAS_chr2-2_0065.
- glyoxylate [extracellular] => glyoxylate [cytoplasm]. glyoxylate transport (reversible), encoded by PAS_chr2-2_0065.
- glyoxylate [cytoplasm] => glyoxylate [peroxisome]. glyoxylate transport, no gene assigned.
- glyoxylate [peroxisome] => glyoxylate [cytoplasm]. glyoxylate transport (reversible), no gene assigned.
- glyoxylate + H2O + propionyl-CoA => CoA + H+ + (2R,3S)-3-methylmalate in the cytoplasm. malate/beta-methylmalate synthase (EC 2.3.3.-), no gene assigned. NOTES: metabolites observed in metabolomics data (PR #156)
- NAD + (2R,3S)-3-methylmalate => 2-oxobutanoate + CO2 + NADH in the cytoplasm. (2R,3S)-3-methylmalate:NAD+ oxidoreductase (EC 1.1.1.-, 1.1.1.85), no gene assigned. NOTES: metabolites observed in metabolomics data (PR #156)
- glyoxylate + H+ + NADH => NAD + glycolate in the cytoplasm. Glycolate:NAD+ oxidoreductase (reversible) (EC 1.1.1.26), encoded by PAS_chr4_0593. NOTES: added after new annotation (PR #142)
- NAD + glycolate => glyoxylate + H+ + NADH in the cytoplasm. Glycolate:NAD+ oxidoreductase (EC 1.1.1.26), encoded by PAS_chr4_0593. NOTES: added after new annotation (PR #142)
- glyoxylate + oxaloacetate => 3-oxalomalate(3-) in the cytoplasm. 3-oxalomalate glyoxylate-lyase (oxaloacetate-forming) (reversible) (EC 4.1.3.13), no gene assigned. NOTES: added after the Biolog update (PR #149); rhea:22032;3-oxalomalate(3-)_C Source
- 3-oxalomalate(3-) => glyoxylate + oxaloacetate in the cytoplasm. 3-oxalomalate glyoxylate-lyase (oxaloacetate-forming) (EC 4.1.3.13), no gene assigned. NOTES: added after the Biolog update (PR #149); rhea:22032;3-oxalomalate(3-)_C Source
- glyoxylate + 3 H+ + propionyl-CoA => 2-hydroxyglutarate in the cytoplasm. seed:rxn00681 (reversible), no gene assigned. NOTES: metabolites observed in metabolomics data (PR #156)
- NAD + 2-hydroxyglutarate => 2-oxoglutarate + H+ + NADH in the cytoplasm. phosphoglycerate dehydrogenase (EC 1.1.1.95), no gene assigned. NOTES: metabolites observed in metabolomics data (PR #156)
- 2-oxoglutarate + L-alanine => L-glutamate + pyruvate in the cytoplasm. L-Alanine:2-oxoglutarate aminotransferase (EC 2.6.1.2), encoded by PAS_chr3_0482. NOTES: added after new annotation (PR #142)
- 4-methylthio-2-oxobutanoate + L-glutamate => 2-oxoglutarate + L-methionine in the cytoplasm. 2-keto-4-methylthiobutyrate transamination, encoded by PAS_chr4_0249 or PAS_chr1-4_0608 or PAS_chr4_0147.
- 2-oxoglutarate + beta-alanine => L-glutamate + 3-oxopropanoate in the cytoplasm. beta-alanine:2-oxoglutarate aminotransferase (EC 2.6.1.19, 2.6.1.55), no gene assigned. NOTES: metabolites observed in metabolomics data (PR #156)
- L-aspartate [mitochondrion] + L-glutamate [cytoplasm] => L-aspartate [cytoplasm] + L-glutamate [mitochondrion]. aspartate-glutamate transporter, encoded by PAS_chr3_0434.
- L-aspartate [cytoplasm] + L-glutamate [peroxisome] => L-aspartate [peroxisome] + L-glutamate [cytoplasm]. aspartate-glutamate transporter, no gene assigned.
- L-aspartate [peroxisome] + L-glutamate [cytoplasm] => L-aspartate [cytoplasm] + L-glutamate [peroxisome]. aspartate-glutamate transporter (reversible), no gene assigned.
- H+ [cytoplasm] + L-aspartate [cytoplasm] => H+ [extracellular] + L-aspartate [extracellular]. L-aspartate transport (reversible), encoded by PAS_chr1-1_0030 or PAS_chr4_0287 or PAS_chr1-1_0203 or PAS_chr3_0182.
- H+ [extracellular] + L-aspartate [extracellular] => H+ [cytoplasm] + L-aspartate [cytoplasm]. L-aspartate transport, encoded by PAS_chr1-1_0030 or PAS_chr4_0287 or PAS_chr1-1_0203 or PAS_chr3_0182.
- L-glutamate [cytoplasm] => L-glutamate [mitochondrion]. L-glutamate transport, encoded by PAS_chr3_0434.
- L-glutamate [cytoplasm] => L-glutamate [nucleus]. L-glutamate transport, no gene assigned.
- L-glutamate [nucleus] => L-glutamate [cytoplasm]. L-glutamate transport (reversible), no gene assigned.
- H+ [cytoplasm] + L-glutamate [cytoplasm] => H+ [extracellular] + L-glutamate [extracellular]. L-glutamate transport (reversible), encoded by PAS_chr1-1_0030 or PAS_chr4_0287 or PAS_chr1-1_0203 or PAS_chr3_0182.
- H+ [extracellular] + L-glutamate [extracellular] => H+ [cytoplasm] + L-glutamate [cytoplasm]. L-glutamate transport, encoded by PAS_chr1-1_0030 or PAS_chr4_0287 or PAS_chr1-1_0203 or PAS_chr3_0182.
- L-glutamate + 3-oxopropanoate => 2-oxoglutarate + beta-alanine in the cytoplasm. beta-alanine:2-oxoglutarate aminotransferase (reversible) (EC 2.6.1.19, 2.6.1.55), no gene assigned. NOTES: metabolites observed in metabolomics data (PR #156)
- 2-oxoglutarate [cytoplasm] => 2-oxoglutarate [extracellular]. 2-oxoglutarate transport (reversible), no gene assigned.
- 2-oxoglutarate [extracellular] => 2-oxoglutarate [cytoplasm]. 2-oxoglutarate transport, no gene assigned.
- 2-oxoglutarate + L-cysteinylglycine => H2O + N-(4-oxoglutarate)-L-cysteinylglycine in the cytoplasm. Deaminated glutathione amidase (dGSH amidase) (EC 3.5.1.-) (Nitrilase homolog 1) (reversible), encoded by PAS_chr2-2_0070. NOTES: added after new annotation (PR #142)
- H2O + N-(4-oxoglutarate)-L-cysteinylglycine => 2-oxoglutarate + L-cysteinylglycine in the cytoplasm. Deaminated glutathione amidase (dGSH amidase) (EC 3.5.1.-) (Nitrilase homolog 1), encoded by PAS_chr2-2_0070. NOTES: added after new annotation (PR #142)
- 2-oxoglutarate + ammonium => H2O + 2-Oxoglutaramate in the cytoplasm. Monoamide of a dicarboxylic acid amidohydrolase (reversible) (EC 3.5.1.3), encoded by PAS_chr3_0744. NOTES: added after new annotation (PR #142)
- H2O + 2-Oxoglutaramate => 2-oxoglutarate + ammonium in the cytoplasm. Monoamide of a dicarboxylic acid amidohydrolase (EC 3.5.1.3), encoded by PAS_chr3_0744. NOTES: added after new annotation (PR #142)
- 2-oxoglutarate + 2-aminobutanoate => 2-oxobutanoate + L-glutamate in the cytoplasm. 2-aminobutanoate:2-oxoglutarate aminotransferase (reversible) (EC 2.6.1.42), no gene assigned. NOTES: added after the Biolog update (PR #149); bigg:RE2034C;2-aminobutanoate_N Source
- H+ + 3 H2O + L-glutamate + phosphate + pyridoxal 5'-phosphate + 0.0021872 prot_C4QYB4 => D-ribulose 5-phosphate + glyceraldehyde 3-phosphate + L-glutamine in the cytoplasm. D-ribulose 5-phosphate,D-glyceraldehyde 3-phosphate pyridoxal 5-phosphate-lyase (reversible) (No1), encoded by PAS_chr1-4_0393.
- D-ribulose 5-phosphate + glyceraldehyde 3-phosphate + L-glutamine + 0.0021872 prot_C4QYB4 => H+ + 3 H2O + L-glutamate + phosphate + pyridoxal 5'-phosphate in the cytoplasm. D-ribulose 5-phosphate,D-glyceraldehyde 3-phosphate pyridoxal 5-phosphate-lyase (No1), encoded by PAS_chr1-4_0393.
- glyceraldehyde 3-phosphate + indole + 3.9519e-06 prot_C4R547 => (1S,2R)-1-C-(indol-3-yl)glycerol 3-phosphate in the cytoplasm. "(1S,2R)-1-C-(indol-3-yl)glycerol 3-phosphate D-glyceraldehyde-3-phosphate-lyase" (reversible) (No1), encoded by PAS_chr3_0634.
- (1S,2R)-1-C-(indol-3-yl)glycerol 3-phosphate + 3.9519e-06 prot_C4R547 => glyceraldehyde 3-phosphate + indole in the cytoplasm. "(1S,2R)-1-C-(indol-3-yl)glycerol 3-phosphate D-glyceraldehyde-3-phosphate-lyase" (No1), encoded by PAS_chr3_0634.
- L-serine + indole + 3.9519e-06 prot_C4R547 => H2O + L-tryptophan in the cytoplasm. L-serine hydro-lyase (adding indole;L-tryptophan-forming) (No1), encoded by PAS_chr3_0634.
- L-tryptophan [cytoplasm] => L-tryptophan [mitochondrion]. tryptophan transport, no gene assigned.
- H+ [cytoplasm] + L-tryptophan [cytoplasm] => H+ [extracellular] + L-tryptophan [extracellular]. L-tryptophan transport (reversible), encoded by PAS_chr1-1_0030 or PAS_chr1-1_0203.
- H+ [extracellular] + L-tryptophan [extracellular] => H+ [cytoplasm] + L-tryptophan [cytoplasm]. L-tryptophan transport, encoded by PAS_chr1-1_0030 or PAS_chr1-1_0203.
- L-serine + (1S,2R)-1-C-(indol-3-yl)glycerol 3-phosphate + 5.7618e-06 prot_C4R547 => glyceraldehyde 3-phosphate + H2O + L-tryptophan in the cytoplasm. L-serine hydro-lyase [adding 1-C-(indol-3-yl)glycerol 3-phosphate;L-tryptophan and glyceraldehyde-3-phosphate-forming] (No1), encoded by PAS_chr3_0634.
- L-glutamine [cytoplasm] => L-glutamine [nucleus]. L-glutamine transport, no gene assigned.
- L-glutamine [nucleus] => L-glutamine [cytoplasm]. L-glutamine transport (reversible), no gene assigned.
- L-glutamine [cytoplasm] => L-glutamine [mitochondrion]. L-glutamine transport, no gene assigned. NOTES: added after Gapfilling (PR #185); MNXR100259
- L-glutamine [mitochondrion] => L-glutamine [cytoplasm]. L-glutamine transport (reversible), no gene assigned. NOTES: added after Gapfilling (PR #185); MNXR100259
- H+ [cytoplasm] + L-glutamine [cytoplasm] => H+ [extracellular] + L-glutamine [extracellular]. L-glutamine transport (reversible), encoded by PAS_chr1-1_0030 or PAS_chr4_0287 or PAS_chr1-1_0203 or PAS_chr3_0182.
- H+ [extracellular] + L-glutamine [extracellular] => H+ [cytoplasm] + L-glutamine [cytoplasm]. L-glutamine transport, encoded by PAS_chr1-1_0030 or PAS_chr4_0287 or PAS_chr1-1_0203 or PAS_chr3_0182.
- ATP [mitochondrion] + H2O [mitochondrion] + L-glutamyl-tRNA(Gln) [mitochondrion] + L-glutamine [mitochondrion] + 1.0443e-07 prot_C4R8P2 [cytoplasm] => ADP [mitochondrion] + 2 H+ [mitochondrion] + L-glutamate [mitochondrion] + phosphate [mitochondrion] + Gln-tRNA(Gln) [mitochondrion]. Glutamyl-tRNA(Gln) amidotransferase subunit B, mitochondrial (Glu-AdT subunit B) (EC 6.3.5.-) (Cytochrome c oxidase assembly factor PET112) (No1), encoded by PAS_chr4_0705.
- 2-oxoglutarate + H+ + NADH => NAD + 2-hydroxyglutarate in the cytoplasm. phosphoglycerate dehydrogenase (reversible) (EC 1.1.1.95), no gene assigned. NOTES: metabolites observed in metabolomics data (PR #156)
- 2-hydroxyglutarate => glyoxylate + 3 H+ + propionyl-CoA in the cytoplasm. seed:rxn00681, no gene assigned. NOTES: metabolites observed in metabolomics data (PR #156)
- ATP [cytoplasm] + H2O [cytoplasm] + propionyl-CoA [cytoplasm] => ADP [mitochondrion] + H+ [mitochondrion] + phosphate [mitochondrion] + propionyl-CoA [mitochondrion]. propionyl-CoA transport, no gene assigned. NOTES: added after Gapfilling (PR #185); MNXR106312
- CO2 + NADH + propionyl-CoA + 2.2046e-05 prot_C4R7Z7 => CoA + NAD + 2-methyl-3-oxopropanoate in the cytoplasm. 2-Methyl-3-oxopropanoate:D+ oxidoreductase (CoA-propanoylating) (reversible) (No1), encoded by PAS_chr4_0470.
- CoA + NAD + 2-methyl-3-oxopropanoate + 0.00025253 prot_C4R7Z7 => CO2 + NADH + propionyl-CoA in the cytoplasm. 2-Methyl-3-oxopropanoate:D+ oxidoreductase (CoA-propanoylating) (No1), encoded by PAS_chr4_0470.
- CO2 + NADH + propionyl-CoA + 2.2046e-05 prot_C4R7Z7 => CoA + NAD + (S)-Methylmalonate semialdehyde in the cytoplasm. (S)-Methylmalonate semialdehyde:D+ oxidoreductase (CoA-propanoylating) (reversible) (No1), encoded by PAS_chr4_0470.
- H2O + NAD + (S)-Methylmalonate semialdehyde => 2 H+ + NADH + Methylmalonate in the cytoplasm. (S)-Methylmalonate semialdehyde:NAD+ oxidoreductase (EC 1.2.1.3), encoded by PAS_chr1-4_0064. NOTES: added after new annotation (PR #142)
- 2 H+ + NADH + Methylmalonate => H2O + NAD + (S)-Methylmalonate semialdehyde in the cytoplasm. (S)-Methylmalonate semialdehyde:NAD+ oxidoreductase (reversible) (EC 1.2.1.3), encoded by PAS_chr1-4_0064. NOTES: added after new annotation (PR #142)
- CoA + NAD + (S)-Methylmalonate semialdehyde + 2.2046e-05 prot_C4R7Z7 => CO2 + NADH + propionyl-CoA in the cytoplasm. (S)-Methylmalonate semialdehyde:D+ oxidoreductase (CoA-propanoylating) (No1), encoded by PAS_chr4_0470.
- FAD + H+ + 2-hydroxyglutarate => 2-oxoglutarate + FADH2 in the cytoplasm. 2-Hydroxyglutarate:(acceptor) 2-oxidoreductase (EC 1.1.99.2), encoded by PAS_chr2-2_0452.
- 2-oxoglutarate + FADH2 => FAD + H+ + 2-hydroxyglutarate in the cytoplasm. 2-Hydroxyglutarate:(acceptor) 2-oxidoreductase (reversible) (EC 1.1.99.2), encoded by PAS_chr2-2_0452.
- 2-oxoglutarate + oxygen + N(6),N(6),N(6)-trimethyl-L-lysine + 0.0032691 prot_C4QW69 => CO2 + succinate + 3-hydroxy-N(6),N(6),N(6)-trimethyl-L-lysine in the cytoplasm. "N6,N6,N6-Trimethyl-L-lysine,2-oxoglutarate:oxygen oxidoreductase (3-hydroxylating)" (No1), encoded by PAS_chr1-1_0129.
- L-homocysteine + succinate => hydrogen sulfide + O-succinyl-L-homoserine in the cytoplasm. O4-succinyl-L-homoserine:hydrogen sulfide S-(3-amino-3-carboxypropyl)transferase; O-succinyl-L-homoserine succinate-lyase (adding hydrogen sulfide) (reversible) (EC 2.5.1.-, 2.5.1.48), encoded by PAS_chr2-1_0752. NOTES: added after the Biolog update (PR #149); rhea:27826;L-methionine_N Source
- hydrogen sulfide + 2 oxygen => H+ + sulphate in the cytoplasm. Hydrogen sulfide oxidation, no gene assigned. NOTES: added after the Biolog update (PR #149); general sulfur metabolism_S Source
- sulphate [cytoplasm] => sulphate [endoplasmic reticulum]. Putative sulfate transporter YPR003C, encoded by PAS_chr1-4_0195 or PAS_chr1-4_0195. NOTES: added after new annotation (PR #142)
- sulphate [endoplasmic reticulum] => sulphate [cytoplasm]. Putative sulfate transporter YPR003C (reversible), encoded by PAS_chr1-4_0195 or PAS_chr1-4_0195. NOTES: added after new annotation (PR #142)
- hydrogen sulfide + O-succinyl-L-homoserine => L-homocysteine + succinate in the cytoplasm. O4-succinyl-L-homoserine:hydrogen sulfide S-(3-amino-3-carboxypropyl)transferase; O-succinyl-L-homoserine succinate-lyase (adding hydrogen sulfide) (EC 2.5.1.-, 2.5.1.48), encoded by PAS_chr2-1_0752. NOTES: added after the Biolog update (PR #149); rhea:27826;L-methionine_N Source
- FAD + succinate + 4.2215e-07 prot_C4R3X2 => FADH2 + fumarate in the cytoplasm. soluble fumarate reductase (reversible) (No1), encoded by PAS_chr3_0225.
- FMNH2 + fumarate + 4.2215e-07 prot_C4R3X2 => FMN + succinate in the cytoplasm. fumarate reductase (FMN) (No1), encoded by PAS_chr3_0225.
- FMN + H2O + 6.7999e-09 prot_C4QZN1 => phosphate + riboflavin in the cytoplasm. riboflavin-5-phosphate phosphohydrolase (No1), encoded by PAS_chr2-1_0103.
- riboflavin [cytoplasm] => riboflavin [mitochondrion]. riboflavin transport, no gene assigned.
- ATP + riboflavin + 4.085e-05 prot_C4R8Z5 => ADP + FMN + H+ in the cytoplasm. riboflavin kinase (No1), encoded by PAS_chr4_0996.
- FMN + succinate + 4.2215e-07 prot_C4R3X2 => FMNH2 + fumarate in the cytoplasm. fumarate reductase (FMN) (reversible) (No1), encoded by PAS_chr3_0225.
- FMNH2 + oxygen + 2-hydroxyethane-1-sulfonate => FMN + glycolaldehyde + H+ + H2O + sulphite in the cytoplasm. FMNH2-dependent alkanesulfonate monooxygenase (EC 1.14.14.5), no gene assigned. NOTES: added after the Biolog update (PR #149); rhea:29715;2-hydroxyethane-1-sulfonate_S Source
- glycolaldehyde [cytoplasm] => glycolaldehyde [mitochondrion]. glycoaldehyde transport, no gene assigned.
- glycolaldehyde [mitochondrion] => glycolaldehyde [cytoplasm]. glycoaldehyde transport (reversible), no gene assigned.
- glycolaldehyde [cytoplasm] => glycolaldehyde [extracellular]. glycoaldehyde transport (reversible), no gene assigned.
- glycolaldehyde [extracellular] => glycolaldehyde [cytoplasm]. glycoaldehyde transport, no gene assigned.
- sulphite [cytoplasm] => sulphite [mitochondrion]. sulphite transport, no gene assigned. NOTES: added after Gapfilling (PR #185); MNXR104460
- H+ + sulphite + thiocyanate => hydrogen cyanide + thiosulfate in the mitochondrion. thiosulfate:cyanide sulfurtranserase (reversible) (EC 2.8.1.1, 2.8.1.-), encoded by PAS_chr2-1_0698 or PAS_chr2-2_0313. NOTES: added after new annotation (PR #142)
- hydrogen cyanide + thiosulfate => H+ + sulphite + thiocyanate in the mitochondrion. thiosulfate:cyanide sulfurtranserase (EC 2.8.1.1, 2.8.1.-), encoded by PAS_chr2-1_0698 or PAS_chr2-2_0313. NOTES: added after new annotation (PR #142)
- sulphite [mitochondrion] => sulphite [cytoplasm]. sulphite transport (reversible), no gene assigned. NOTES: added after Gapfilling (PR #185); MNXR104460
- thiosulfate [mitochondrion] => thiosulfate [cytoplasm]. thiosulfate transport (reversible), no gene assigned. NOTES: added after Gapfilling (PR #185); MNXR104966
- thiosulfate [cytoplasm] => thiosulfate [mitochondrion]. thiosulfate transport, no gene assigned. NOTES: added after Gapfilling (PR #185); MNXR104966
- 2 ferrocytochrome c [mitochondrion] + 2 thiosulfate [cytoplasm] => 2 ferricytochrome c [mitochondrion] + tetrathionate [cytoplasm]. thiosulfate:ferricytochrome-c oxidoreductase (reversible) (EC 1.8.2.2), no gene assigned. NOTES: added after the Biolog update (PR #149); R00029;tetrathionate_S Source
- 2 ferricytochrome c [mitochondrion] + tetrathionate [cytoplasm] => 2 ferrocytochrome c [mitochondrion] + 2 thiosulfate [cytoplasm]. thiosulfate:ferricytochrome-c oxidoreductase (EC 1.8.2.2), no gene assigned. NOTES: added after the Biolog update (PR #149); R00029;tetrathionate_S Source
- thiosulfate [cytoplasm] => thiosulfate [extracellular]. thiosulfate transport (reversible), no gene assigned. NOTES: added after the Biolog update (PR #149); rhea:32807;thiosulfate_S Source
- thiosulfate [extracellular] => thiosulfate [cytoplasm]. thiosulfate transport, no gene assigned. NOTES: added after the Biolog update (PR #149); rhea:32807;thiosulfate_S Source
- tetrathionate [cytoplasm] => tetrathionate [extracellular]. etrathionate transport via diffusion (reversible), no gene assigned. NOTES: added after the Biolog update (PR #149); bigg:TETtex;tetrathionate_S Source
- tetrathionate [extracellular] => tetrathionate [cytoplasm]. etrathionate transport via diffusion, no gene assigned. NOTES: added after the Biolog update (PR #149); bigg:TETtex;tetrathionate_S Source
- phosphate + riboflavin + 6.7999e-09 prot_C4QZN1 => FMN + H2O in the cytoplasm. riboflavin-5-phosphate phosphohydrolase (reversible) (No1), encoded by PAS_chr2-1_0103.